Butanoate metabolism - Parabacteroides goldsteinii
KEGG pathway pgol00650
Organism: Parabacteroides goldsteinii (Prokaryotes > Bacteria > Bacteroidota > Parabacteroides)
The steps and any description are KEGG's general ones. This genome's genes are matched to them by orthology.
Class: Metabolism > Carbohydrate metabolism

Reactions
- L-Glutamate => 4-Aminobutanoate. L-Glutamate <=> 4-Aminobutanoate + CO2 (R00261, EC 4.1.1.15). Catalysed by glutamate decarboxylase: K6V26_22445.
- Succinate <=> Fumarate. Quinone + Succinate <=> Hydroquinone + Fumarate (R02164, EC 1.3.5.1). Catalysed by succinate dehydrogenase flavoprotein subunit: K6V26_23210; succinate dehydrogenase iron-sulfur subunit: K6V26_23215; succinate dehydrogenase cytochrome b subunit: K6V26_23205.
- (R)-Malate <=> Pyruvate. (R)-Malate + NAD+ <=> Pyruvate + CO2 + NADH + H+ (R00215, EC 1.1.1.83). Catalysed by tartrate dehydrogenase/decarboxylase / D-malate dehydrogenase: K6V26_16590.
- Pyruvate => Acetyl-CoA. Acetyl-CoA + Formate <=> CoA + Pyruvate (R00212, EC 2.3.1.54). Catalysed by formate C-acetyltransferase: pflB (K6V26_26400).
- Pyruvate => (S)-2-Acetolactate. (S)-2-Acetolactate + CO2 <=> 2 Pyruvate (R00226, EC 2.2.1.6). Catalysed by acetolactate synthase I/II/III large subunit: ilvB (K6V26_16410); acetolactate synthase I/III small subunit: ilvN (K6V26_16405).
- Pyruvate => Acetyl-CoA. 2 Reduced ferredoxin + Acetyl-CoA + CO2 + 2 H+ <=> 2 Oxidized ferredoxin + Pyruvate + CoA (R01196, EC 1.2.7.1, 1.2.7.11). Catalysed by 2-oxoglutarate/2-oxoacid ferredoxin oxidoreductase subunit alpha: K6V26_06585, K6V26_21265; 2-oxoglutarate/2-oxoacid ferredoxin oxidoreductase subunit beta: K6V26_06575, K6V26_21260; pyruvate-ferredoxin/flavodoxin oxidoreductase: nifJ (K6V26_12675).
- Glutaconyl-1-CoA => Crotonoyl-CoA. Glutaconyl-1-CoA <=> Crotonoyl-CoA + CO2 (R03028, EC 1.3.8.6, 7.2.4.5). Catalysed by carboxybiotin decarboxylase: K6V26_03855, K6V26_08905, K6V26_19910; glutaconyl-CoA/methylmalonyl-CoA decarboxylase subunit gamma: K6V26_03860.

Compounds on the reference map, across all species
Pyruvate; Acetyl-CoA; L-Glutamate; 2-Oxoglutarate; Succinate; Succinyl-CoA; Fumarate; Methanol; Butanoyl-CoA; Acetoacetate; Acetone; Succinate semialdehyde; Butanoic acid; Acetoacetyl-CoA; 4-Aminobutanoate; (S)-3-Hydroxy-3-methylglutaryl-CoA; (R)-Malate; Diacetyl; (R)-Acetoin; Crotonoyl-CoA; 4-Hydroxybutanoic acid; (R)-3-Hydroxybutanoate; (S)-3-Hydroxybutanoyl-CoA; Maleic acid; Butanal; (S)-Acetoin; Propan-2-ol; Vinylacetyl-CoA; Glutaconyl-1-CoA; Butanoylphosphate; 2-Hydroxyglutarate; (R,R)-Butane-2,3-diol; (S,S)-Butane-2,3-diol; 2-Hydroxyglutaryl-CoA; (R)-3-Hydroxybutanoyl-CoA; (R)-3-((R)-3-Hydroxybutanoyloxy)butanoate; (S)-2-Acetolactate; 1-Butanol; Poly-beta-hydroxybutyrate; 3-Butynoate; 3-Butyn-1-al; 3-Butyn-1-ol; 4-Hydroxybutyryl-CoA; Methyl acetate; meso-2,3-Butanediol; Propane; Butane

Related pathways
- Glycolysis / Gluconeogenesis; Citrate cycle (TCA cycle); Alanine, aspartate and glutamate metabolism; Arginine and proline metabolism; Pyruvate metabolism; Vitamin B6 metabolism
